Organism: Hazenella coriacea. Proteins placed by automatic annotation (unreviewed entries).

Sub-pathway: UDP from UMP (UMPK route)
Step 1 of 1: UMP kinase (EC 2.7.4.22). Genes: pyrH (EDD58_109110, A0A4R3L2T0)
  UMP + ATP = UDP + ADP [RHEA:24400]

Sub-pathway: CTP from UDP
Step 2 of 2: CTP synthase (glutamine hydrolyzing) (EC 6.3.4.2). Genes: pyrG (EDD58_102127, A0A4R3LB79)
  UTP + L-glutamine + ATP + H2O = CTP + L-glutamate + ADP + phosphate + 2 H(+) [RHEA:26426]
  L-glutamine + H2O = L-glutamate + NH4(+) [RHEA:15889]
  UTP + NH4(+) + ATP = CTP + ADP + phosphate + 2 H(+) [RHEA:16597]

Pathway: CTP biosynthesis via de novo pathway (pyrimidine metabolism) in Hazenella coriacea.
